Organism: Rattus norvegicus (translated from human by orthology)

Regulation collected from pathway and interaction resources:
A0A0G2JSI8 regulates transcription of [this gene product] [HTRIdb; PMID 20610535]
Myc (Myc proto-oncogene protein) induces transcription of [this gene product] [DoRothEA-A, HTRI, HTRIdb, RegNetwork, TRED, DoRothEA confidence A; PMID 12695333]
Binding partners, no direction known: Herpud1 [HPRD, SPIKE; PMID 16169070, 16713569]; Impa1 [HINT, HuRI, IntAct; PMID 35271311, 25416956]; Uba3 [HuRI, IntAct; PMID 25416956, 32296183]

Target: Impa2
Identifier: Q8CIN7
Protein name: Inositol monophosphatase 2